Ubiquinone biosynthesis in Bartonella fuyuanensis

Class: Cofactor biosynthesis. Proteins placed by automatic annotation (unreviewed entries).

Member: chorismate lyase (EC 4.1.3.40). Genes: ubiC (GGR08_001639, A0A840E5B2)
  chorismate = 4-hydroxybenzoate + pyruvate [RHEA:16505]
Member: 4-hydroxybenzoate polyprenyltransferase (EC 2.5.1.39). Genes: ubiA (GGR08_001455, A0A840E4U1)
  all-trans-octaprenyl diphosphate + 4-hydroxybenzoate = 4-hydroxy-3-(all-trans-octaprenyl)benzoate + diphosphate [RHEA:27782]
Member: 2-methoxy-6-polyprenyl-1,4-benzoquinol methylase (EC 2.1.1.201); demethylmenaquinone methyltransferase (EC 2.1.1.163). Genes: ubiE (GGR08_000201, A0A840DSH4)
  a 2-methoxy-6-(all-trans-polyprenyl)benzene-1,4-diol + S-adenosyl-L-methionine = a 5-methoxy-2-methyl-3-(all-trans-polyprenyl)benzene-1,4-diol + S-adenosyl-L-homocysteine + H(+) [RHEA:28286]
  a 2-demethylmenaquinol + S-adenosyl-L-methionine = a menaquinol + S-adenosyl-L-homocysteine + H(+) [RHEA:42640]
Member: 3-demethylubiquinol 3-O-methyltransferase (EC 2.1.1.64); 2-polyprenyl-6-hydroxyphenol methylase (EC 2.1.1.222). Genes: ubiG (GGR08_001303, A0A840E1Y0)
  a 3-demethylubiquinol + S-adenosyl-L-methionine = a ubiquinol + S-adenosyl-L-homocysteine + H(+) [RHEA:44380]
  a 3-(all-trans-polyprenyl)benzene-1,2-diol + S-adenosyl-L-methionine = a 2-methoxy-6-(all-trans-polyprenyl)phenol + S-adenosyl-L-homocysteine + H(+) [RHEA:31411]
Other members. Genes: GGR08_000052 (A0A840DRN3), GGR08_000200 (A0A840E2C1), GGR08_000715 (A0A840E2K2)
